Organism: Arabidopsis thaliana
Source: MapMan bin assignment (PLAZA 5.0)

Biosynthesis (5):
AT3G49720, CGR3, GAUT1, GAUT7, QUA3

Modification and degradation (68):
- AT3G43270 (Plant invertase/pectin methylesterase inhibitor superfamily)
- AT5G07420 (Pectin lyase-like superfamily protein)
- PME38 (pectin methylesterase 38)
- AT4G02300 (Plant invertase/pectin methylesterase inhibitor superfamily)
- AT2G47550 (Plant invertase/pectin methylesterase inhibitor superfamily)
- AT3G24130 (Pectin lyase-like superfamily protein)
- PMEI1 (pectin methylesterase inhibitor 1)
- AT5G61680 (Pectin lyase-like superfamily protein)
- VGDH1 (Plant invertase/pectin methylesterase inhibitor superfamily)
- AT5G26810 (Pectin lyase-like superfamily protein)
- ATPMEPCRD (Plant invertase/pectin methylesterase inhibitor superfamily)
- AT2G26450 (Plant invertase/pectin methylesterase inhibitor superfamily)
- AT4G02320 (Plant invertase/pectin methylesterase inhibitor superfamily)
- AT3G49220 (Plant invertase/pectin methylesterase inhibitor superfamily)
- AT1G05310 (Pectin lyase-like superfamily protein)
- AT1G02810 (Plant invertase/pectin methylesterase inhibitor superfamily)
- AT2G26440 (Plant invertase/pectin methylesterase inhibitor superfamily)
- AT2G36710 (Pectin lyase-like superfamily protein)
- VGDH2 (VANGUARD-like protein)
- AT3G06830 (Plant invertase/pectin methylesterase inhibitor superfamily)
- AT3G17060 (Pectin lyase-like superfamily protein)
- AT4G03930 (Plant invertase/pectin methylesterase inhibitor superfamily)
- AT3G47400 (Plant invertase/pectin methylesterase inhibitor superfamily)
- PMEPCRA (methylesterase PCR A)
- PME3 (pectin methylesterase 3)
- AT3G60730 (Plant invertase/pectin methylesterase inhibitor superfamily)
- AT5G51500 (Plant invertase/pectin methylesterase inhibitor superfamily)
- AT5G64640 (Plant invertase/pectin methylesterase inhibitor superfamily)
- ATPMEPCRC (pectinesterase family protein)
- PME31 (pectin methylesterase 31)
- PME2 (pectin methylesterase 2)
- AT5G09760 (Plant invertase/pectin methylesterase inhibitor superfamily)
- AT2G47280 (Pectin lyase-like superfamily protein)
- QRT1 (Pectin lyase-like superfamily protein)
- VGD1 (Plant invertase/pectin methylesterase inhibitor superfamily)
- PMEI2 (pectin methylesterase inhibitor 2)
- AT3G05620 (Plant invertase/pectin methylesterase inhibitor superfamily)
- AT2G36700 (Pectin lyase-like superfamily protein)
- AT1G23200 (Plant invertase/pectin methylesterase inhibitor superfamily)
- PME7 (pectin methylesterase 7)
- PME5 (Pectin lyase-like superfamily protein)
- AT5G27870 (Plant invertase/pectin methylesterase inhibitor superfamily)
- AT5G04960 (Plant invertase/pectin methylesterase inhibitor superfamily)
- PME61 (pectin methylesterase 61)
- AT4G33230 (Plant invertase/pectin methylesterase inhibitor superfamily)
- PME1
- AT4G15980 (Plant invertase/pectin methylesterase inhibitor superfamily)
- AT3G10720 (Plant invertase/pectin methylesterase inhibitor superfamily)
- AT5G51490 (Plant invertase/pectin methylesterase inhibitor superfamily)
- PMEPCRF (pectin methylesterase PCR fragment F)
- PPME1 (Pectin lyase-like superfamily protein)
- AT5G49180 (Plant invertase/pectin methylesterase inhibitor superfamily)
- AT5G20860 (Plant invertase/pectin methylesterase inhibitor superfamily)
- PE11 (pectinesterase 11)
- AT2G45220 (Plant invertase/pectin methylesterase inhibitor superfamily)
- RHS12 (root hair specific 12)
- AT5G07410 (Pectin lyase-like superfamily protein)
- AT5G07430 (Pectin lyase-like superfamily protein)
- AT5G18990 (Pectin lyase-like superfamily protein)
- AT1G11370 (Pectin lyase-like superfamily protein)
- AT3G05610 (Plant invertase/pectin methylesterase inhibitor superfamily)
- AT5G04970 (Plant invertase/pectin methylesterase inhibitor superfamily)
- AT5G19730 (Pectin lyase-like superfamily protein)
- AT2G19150 (Pectin lyase-like superfamily protein)
- PME44 (pectin methylesterase 44)
- AT3G27980 (Plant invertase/pectin methylesterase inhibitor superfamily)
- ATPMEPCRB (Plant invertase/pectin methylesterase inhibitor superfamily)
- AT1G11590 (Plant invertase/pectin methylesterase inhibitor superfamily)

MapMan bin: Cell wall organisation > pectin > homogalacturonan
Identifier: 21.3.1
Parent bin: Cell wall organisation > pectin
Child terms with annotated genes: Cell wall organisation > pectin > homogalacturonan > biosynthesis (5); Cell wall organisation > pectin > homogalacturonan > modification and degradation (68)
